Chromatin organisation > histone chaperone activities > CAF1 histone chaperone complex > component CAF1a/FAS1
Hordeum vulgare, MapMan bin assignment (PLAZA 5.0)

Identifier: 12.2.1.1
Parent bin: Chromatin organisation > histone chaperone activities > CAF1 histone chaperone complex

Genes assigned to this bin (3):
- Horvu_MOREX_2H01G315900
- Horvu_MOREX_5H01G500000
- Horvu_MOREX_7H01G397200
